A KEGG organism pathway
Organism: Paracoccus zhejiangensis (Prokaryotes > Bacteria > Alphaproteobacteria > Paracoccus)
The steps and any description are KEGG's general ones. This genome's genes are matched to them by orthology.

[Reactions]
2-Chloroethanol => Chloroacetaldehyde. 2-Chloroethanol + 2 Ferricytochrome c <=> Chloroacetaldehyde + 2 Ferrocytochrome c + 2 H+ (R05285, EC 1.1.2.8). Catalysed by alcohol dehydrogenase (cytochrome c): CX676_12985.
Chloroacetaldehyde => Chloroacetic acid. Chloroacetaldehyde + NAD+ + H2O <=> Chloroacetic acid + NADH + H+ (R05286, EC 1.2.1.3). Catalysed by aldehyde dehydrogenase (NAD+): CX676_08440, CX676_11095, CX676_18165.
Chloroacetic acid => Glycolate. Chloroacetic acid + H2O <=> Glycolate + Hydrochloric acid (R05287, EC 3.8.1.2). Catalysed by 2-haloacid dehalogenase: CX676_18940.
trans-3-Chloro-2-propene-1-ol => trans-3-Chloroallyl aldehyde. trans-3-Chloro-2-propene-1-ol + NAD+ <=> trans-3-Chloroallyl aldehyde + NADH + H+ (R05233, EC 1.1.1.1). Catalysed by S-(hydroxymethyl)glutathione dehydrogenase / alcohol dehydrogenase: CX676_13670, CX676_16205; alcohol dehydrogenase, propanol-preferring: CX676_20700.
trans-3-Chloroallyl aldehyde => trans-3-Chloroacrylic acid. trans-3-Chloroallyl aldehyde + H2O <=> trans-3-Chloroacrylic acid + 2 H+ (R05237, EC 1.2.1.3). Catalysed by aldehyde dehydrogenase (NAD+): CX676_08440, CX676_11095, CX676_18165.
cis-3-Chloro-2-propene-1-ol => cis-3-Chloroallyl aldehyde. cis-3-Chloro-2-propene-1-ol + NAD+ <=> cis-3-Chloroallyl aldehyde + NADH + H+ (R05234, EC 1.1.1.1). Catalysed by S-(hydroxymethyl)glutathione dehydrogenase / alcohol dehydrogenase: CX676_13670, CX676_16205; alcohol dehydrogenase, propanol-preferring: CX676_20700.
cis-3-Chloroallyl aldehyde => cis-3-Chloroacrylic acid. cis-3-Chloroallyl aldehyde + H2O <=> cis-3-Chloroacrylic acid + 2 H+ (R05238, EC 1.2.1.3). Catalysed by aldehyde dehydrogenase (NAD+): CX676_08440, CX676_11095, CX676_18165.

This pathway is Chloroalkane and chloroalkene degradation - Paracoccus zhejiangensis.
KEGG pathway pzh00625
Class: Metabolism > Xenobiotics biodegradation and metabolism
